Organism: Anas platyrhynchos. Proteins placed by automatic annotation (unreviewed entries).

Sub-pathway: CDP-diacylglycerol from sn-glycerol 3-phosphate
Step 3 of 3: phosphatidate cytidylyltransferase (EC 2.7.7.41). Genes: Anapl_08959 (R0LWH7)
  a 1,2-diacyl-sn-glycero-3-phosphate + CTP + H(+) = a CDP-1,2-diacyl-sn-glycerol + diphosphate [RHEA:16229]
  1-octadecanoyl-2-(9Z-octadecenoyl)-sn-glycero-3-phosphate + CTP + H(+) = 1-octadecanoyl-2-(9Z-octadecenoyl)-sn-glycero-3-cytidine-5'-diphosphate + diphosphate [RHEA:45664]
  1-hexadecanoyl-2-(5Z,8Z,11Z,14Z-eicosatetraenoyl)-sn-glycero-3-phosphate + CTP + H(+) = 1-hexadecanoyl-2-(5Z,8Z,11Z,14Z-eicosatetraenoyl)-sn-glycero-3-cytidine-5'-diphosphate + diphosphate [RHEA:45652]
  1,2-di-(9Z,12Z-octadecadienoyl)-sn-glycero-3-phosphate + CTP + H(+) = 1,2-di-(9Z,12Z-octadecadienoyl)-sn-glycero-3-cytidine-5'-diphosphate + diphosphate [RHEA:45672]
  1,2-di-(5Z,8Z,11Z,14Z)-eicosatetraenoyl-sn-glycero-3-phosphate + CTP + H(+) = 1,2-di-(5Z,8Z,11Z,14Z-eicosatetraenoyl)-sn-glycero-3-cytidine-5'-diphosphate + diphosphate [RHEA:45656]
  1-octadecanoyl-2-(9Z,12Z-octadecadienoyl)-sn-glycero-3-phosphate + CTP + H(+) = 1-octadecanoyl-2-(9Z,12Z-octadecadienoyl)-sn-glycero-3-cytidine-5'-diphosphate + diphosphate [RHEA:45660]
  1-octadecanoyl-2-(5Z,8Z,11Z,14Z-eicosatetraenoyl)-sn-glycero-3-phosphate + CTP + H(+) = 1-octadecanoyl-2-(5Z,8Z,11Z,14Z-eicosatetraenoyl)-sn-glycero-3-cytidine-5'-diphosphate + diphosphate [RHEA:45648]
  1-octadecanoyl-2-(4Z,7Z,10Z,13Z,16Z,19Z-docosahexaenoyl)-sn-glycero-3-phosphate + CTP + H(+) = 1-octadecanoyl-2-(4Z,7Z,10Z,13Z,16Z,19Z-docosahexaenoyl)-sn-glycero-3-cytidine-5'-diphosphate + diphosphate [RHEA:45668]
  1,2-di-(9Z-octadecenoyl)-sn-glycero-3-phosphate + CTP + H(+) = 1,2-di-(9Z-octadecenoyl)-sn-glycero-3-cytidine-5'-diphosphate + diphosphate [RHEA:45676]
Step 3 of 3: phosphatidate cytidylyltransferase (EC 2.7.7.41). Genes: Anapl_13917 (R0LU91)
  a 1,2-diacyl-sn-glycero-3-phosphate + CTP + H(+) = a CDP-1,2-diacyl-sn-glycerol + diphosphate [RHEA:16229]
  1,2-di-(9Z-octadecenoyl)-sn-glycero-3-phosphate + CTP + H(+) = 1,2-di-(9Z-octadecenoyl)-sn-glycero-3-cytidine-5'-diphosphate + diphosphate [RHEA:45676]
  1-octadecanoyl-2-(9Z-octadecenoyl)-sn-glycero-3-phosphate + CTP + H(+) = 1-octadecanoyl-2-(9Z-octadecenoyl)-sn-glycero-3-cytidine-5'-diphosphate + diphosphate [RHEA:45664]
  1-octadecanoyl-2-(5Z,8Z,11Z,14Z-eicosatetraenoyl)-sn-glycero-3-phosphate + CTP + H(+) = 1-octadecanoyl-2-(5Z,8Z,11Z,14Z-eicosatetraenoyl)-sn-glycero-3-cytidine-5'-diphosphate + diphosphate [RHEA:45648]
  1-octadecanoyl-2-(4Z,7Z,10Z,13Z,16Z,19Z-docosahexaenoyl)-sn-glycero-3-phosphate + CTP + H(+) = 1-octadecanoyl-2-(4Z,7Z,10Z,13Z,16Z,19Z-docosahexaenoyl)-sn-glycero-3-cytidine-5'-diphosphate + diphosphate [RHEA:45668]
  1,2-di-(5Z,8Z,11Z,14Z)-eicosatetraenoyl-sn-glycero-3-phosphate + CTP + H(+) = 1,2-di-(5Z,8Z,11Z,14Z-eicosatetraenoyl)-sn-glycero-3-cytidine-5'-diphosphate + diphosphate [RHEA:45656]
  1,2-di-(9Z,12Z-octadecadienoyl)-sn-glycero-3-phosphate + CTP + H(+) = 1,2-di-(9Z,12Z-octadecadienoyl)-sn-glycero-3-cytidine-5'-diphosphate + diphosphate [RHEA:45672]
  1-hexadecanoyl-2-(5Z,8Z,11Z,14Z-eicosatetraenoyl)-sn-glycero-3-phosphate + CTP + H(+) = 1-hexadecanoyl-2-(5Z,8Z,11Z,14Z-eicosatetraenoyl)-sn-glycero-3-cytidine-5'-diphosphate + diphosphate [RHEA:45652]
  1-octadecanoyl-2-(9Z,12Z-octadecadienoyl)-sn-glycero-3-phosphate + CTP + H(+) = 1-octadecanoyl-2-(9Z,12Z-octadecadienoyl)-sn-glycero-3-cytidine-5'-diphosphate + diphosphate [RHEA:45660]

Pathway: CDP-diacylglycerol biosynthesis (phospholipid metabolism) in Anas platyrhynchos.
